Pathway: Mismatch repair - Tropicibacter oceani
KEGG pathway try03430
Organism: Tropicibacter oceani (Prokaryotes > Bacteria > Alphaproteobacteria > Tropicibacter)
Derived from the reference map by orthology, which does not show that the pathway is active here.
Class: Genetic Information Processing > Replication and repair

Genes:
mutS (QF118_03300): DNA mismatch repair protein MutS [K03555]
mutL (QF118_01150): DNA mismatch repair endonuclease MutL [K03572]
QF118_09665: UvrD-helicase domain-containing protein [K03657; EC 5.6.2.4]
xseA (QF118_15930): exodeoxyribonuclease VII large subunit [K03601; EC 3.1.11.6]
QF118_00070: exodeoxyribonuclease VII small subunit [K03602; EC 3.1.11.6]
recJ (QF118_17535): single-stranded-DNA-specific exonuclease RecJ [K07462; EC 3.1.-.-]
ssb (QF118_12685): single-stranded DNA-binding protein [K03111]
dnaE (QF118_05830): DNA polymerase III subunit alpha [K02337; EC 2.7.7.7]
dnaN (QF118_03785): DNA polymerase III subunit beta [K02338; EC 2.7.7.7]
QF118_08245: DNA polymerase III subunit gamma/tau [K02343; EC 2.7.7.7]
QF118_05430: DNA polymerase III subunit delta [K02340; EC 2.7.7.7]
QF118_10180: DNA polymerase III subunit delta' [K02341; EC 2.7.7.7]
dnaQ (QF118_03225): DNA polymerase III subunit epsilon [K02342; EC 2.7.7.7]
QF118_10525: 3'-5' exonuclease [K02342; EC 2.7.7.7]
QF118_11105: DNA polymerase III subunit chi [K02339; EC 2.7.7.7]
ligA (QF118_11910): NAD-dependent DNA ligase LigA [K01972; EC 6.5.1.2]
